7,8-dihydroneopterin triphosphate biosynthesis in Fusarium kuroshium

Class: Cofactor biosynthesis. Proteins placed by automatic annotation (unreviewed entries).

Sub-pathway: 7,8-dihydroneopterin triphosphate from GTP
Step 1 of 1: GTP cyclohydrolase I (EC 3.5.4.16). Genes: CDV36_003604 (A0A3M2SGK7)
  GTP + H2O = 7,8-dihydroneopterin 3'-triphosphate + formate + H(+) [RHEA:17473]
